Glycine, serine and threonine metabolism - Panthera pardus (leopard)
KEGG pathway ppad00260
Organism: Panthera pardus (leopard) (Eukaryotes > Animals > Mammals > Carnivora)
Derived from the reference map by orthology, which does not show that the pathway is active here.
Class: Metabolism > Amino acid metabolism

Serine is derived from 3-phospho-D-glycerate, an intermediate of glycolysis, and glycine is derived from serine. Threonine is an essential amino acid, which animals cannot synthesize. In bacteria and plants, threonine is derived from aspartate.

[Serine biosynthesis, glycerate-3P => serine (module M00020, complete in this genome)]
1. 3-Phospho-D-glycerate <=> 3-Phosphonooxypyruvate. 3-Phospho-D-glycerate + NAD+ <=> 3-Phosphonooxypyruvate + NADH + H+ (R01513, EC 1.1.1.95). Catalysed by D-3-phosphoglycerate dehydrogenase / 2-oxoglutarate reductase: PHGDH (109272162).
2. 3-Phosphonooxypyruvate <=> O-Phospho-L-serine. O-Phospho-L-serine + 2-Oxoglutarate <=> 3-Phosphonooxypyruvate + L-Glutamate (R04173, EC 2.6.1.52). Catalysed by phosphoserine aminotransferase: 109275359.
3. O-Phospho-L-serine => L-Serine. O-Phospho-L-serine + H2O <=> L-Serine + Orthophosphate (R00582, EC 3.1.3.3). Catalysed by phosphoserine phosphatase: PSPH (109250662).

[Betaine biosynthesis, choline => betaine (module M00555, complete in this genome)]
1. Choline => Betaine aldehyde. Choline + Acceptor <=> Betaine aldehyde + Reduced acceptor (R01025, EC 1.1.99.1). Catalysed by choline dehydrogenase: CHDH (109247931).
2. Betaine aldehyde => Betaine. Betaine aldehyde + NAD+ + H2O <=> Betaine + NADH + 2 H+ (R02565, EC 1.2.1.8). Catalysed by aldehyde dehydrogenase family 7 member A1: ALDH7A1 (109250945). Alternatively: Betaine aldehyde + NADP+ + H2O <=> Betaine + NADPH + 2 H+ (R02566, EC 1.2.1.8). Catalysed by aldehyde dehydrogenase family 7 member A1: ALDH7A1.

[Glycine cleavage system (module M00621, complete in this genome)]
1. Glycine + Lipoylprotein <=> [Protein]-S8-aminomethyldihydrolipoyllysine + CO2 (R03425, EC 1.4.4.2). Catalysed by glycine cleavage system P protein (glycine dehydrogenase): GLDC (109260125).
2. [Protein]-S8-aminomethyldihydrolipoyllysine + Tetrahydrofolate <=> Dihydrolipoylprotein + 5,10-Methylenetetrahydrofolate + Ammonia (R04125, EC 2.1.2.10). Catalysed by glycine cleavage system T protein (aminomethyltransferase): AMT (109247802).
3. Dihydrolipoylprotein => Lipoylprotein. Dihydrolipoylprotein + NAD+ <=> Lipoylprotein + NADH + H+ (R03815, EC 1.8.1.4). Catalysed by dihydrolipoyl dehydrogenase: DLD (109268057).
4. From the substrate of step 2: Glycine + Tetrahydrofolate => Ammonia + 5,10-Methylenetetrahydrofolate. Glycine + Tetrahydrofolate + NAD+ <=> 5,10-Methylenetetrahydrofolate + Ammonia + CO2 + NADH + H+ (R01221, EC 1.4.1.27). Catalysed by glycine cleavage system P protein (glycine dehydrogenase): GLDC; dihydrolipoyl dehydrogenase: DLD; glycine cleavage system T protein (aminomethyltransferase): AMT; glycine cleavage system H protein: GCSH (109245652).

[Betaine metabolism, animals, betaine => glycine (module M00974, complete in this genome)]
1. Betaine => N,N-Dimethylglycine. Betaine + L-Homocysteine <=> N,N-Dimethylglycine + L-Methionine (R02821, EC 2.1.1.5). Catalysed by betaine-homocysteine S-methyltransferase: BHMT (109274945).
2. N,N-Dimethylglycine => Sarcosine. N,N-Dimethylglycine + Tetrahydrofolate + Electron-transferring flavoprotein <=> Sarcosine + 5,10-Methylenetetrahydrofolate + Reduced electron-transferring flavoprotein (R01565, EC 1.5.8.4). Catalysed by dimethylglycine dehydrogenase: DMGDH (109274942).
3. Sarcosine => Glycine. Sarcosine + Tetrahydrofolate + Electron-transferring flavoprotein <=> Glycine + 5,10-Methylenetetrahydrofolate + Reduced electron-transferring flavoprotein (R00611, EC 1.5.8.3). Catalysed by sarcosine dehydrogenase: SARDH (109258271).

[Cysteine biosynthesis, homocysteine + serine => cysteine (module M00338, complete in this genome)]
1. L-Serine + L-Homocysteine => L-Cystathionine. L-Serine + L-Homocysteine <=> L-Cystathionine + H2O (R01290, EC 4.2.1.22). Catalysed by cystathionine beta-synthase: CBS (109256915).
2. L-Cystathionine <=> L-Cysteine. L-Cystathionine + H2O <=> L-Cysteine + Ammonia + 2-Oxobutanoate (R01001, EC 4.4.1.1). Catalysed by cystathionine gamma-lyase: CTH (109266691).

[Creatine pathway (module M00047, complete in this genome)]
1. L-Arginine => Guanidinoacetate. L-Arginine + Glycine <=> L-Ornithine + Guanidinoacetate (R00565, EC 2.1.4.1). Catalysed by glycine amidinotransferase: GATM (109263041).
2. Guanidinoacetate => Creatine. S-Adenosyl-L-methionine + Guanidinoacetate <=> S-Adenosyl-L-homocysteine + Creatine (R01883, EC 2.1.1.2). Catalysed by guanidinoacetate N-methyltransferase: GAMT (109257654).
3. Creatine => Phosphocreatine. ATP + Creatine <=> ADP + Phosphocreatine (R01881, EC 2.7.3.2). Catalysed by creatine kinase: CKB (109257767), 109263076, CKMT2 (109274914); creatine kinase M-type: CKM (109253241).
4. Phosphocreatine => Creatinine. Phosphocreatine <=> Creatinine + Orthophosphate (R07420). Non-enzymatic.

[Further reactions]
- Sarcosine => Glycine. Sarcosine + H2O + Oxygen <=> Glycine + Formaldehyde + Hydrogen peroxide (R00610, EC 1.5.3.1). Catalysed by sarcosine oxidase / L-pipecolate oxidase: PIPOX (109251823).
- Glycine <=> L-Serine. 5,10-Methylenetetrahydrofolate + Glycine + H2O <=> Tetrahydrofolate + L-Serine (R00945, EC 2.1.2.1). Catalysed by glycine hydroxymethyltransferase: SHMT2 (109270364), SHMT1 (109245785).
- L-Serine => Pyruvate. L-Serine <=> Pyruvate + Ammonia (R00220, EC 4.3.1.17, 4.3.1.19). Catalysed by L-serine/L-threonine ammonia-lyase: SDSL (109277612), SDS (109277614).
- L-Threonine <=> Glycine. L-Threonine <=> Glycine + Acetaldehyde (R00751, EC 4.1.2.48). Catalysed by threonine aldolase: 109276857.
- Glycine => Glyoxylate. Glycine + H2O + Oxygen <=> Glyoxylate + Ammonia + Hydrogen peroxide (R00366, EC 1.4.3.3). Catalysed by D-amino-acid oxidase: DAO (109277485).
- Glycine <=> Sarcosine. S-Adenosyl-L-methionine + Glycine <=> S-Adenosyl-L-homocysteine + Sarcosine (R00367, EC 2.1.1.20). Catalysed by glycine N-methyltransferase: GNMT (109271639).
- Glycine <=> L-2-Amino-3-oxobutanoic acid. Acetyl-CoA + Glycine <=> CoA + L-2-Amino-3-oxobutanoic acid (R00371, EC 2.3.1.29). Catalysed by glycine C-acetyltransferase: GCAT (109265549).
- Aminoacetone => Methylglyoxal. Aminoacetone + H2O + Oxygen <=> Methylglyoxal + Ammonia + Hydrogen peroxide (R02529, EC 1.4.3.21, 1.4.3.4). Catalysed by monoamine oxidase: MAOA (109248044), MAOB (109248045); primary-amine oxidase: AOC2 (109258539).
- Glycine <=> Glyoxylate. Glycine + 2-Oxoglutarate <=> Glyoxylate + L-Glutamate (R00372, EC 2.6.1.44). Catalysed by alanine-glyoxylate transaminase / (R)-3-amino-2-methylpropionate-pyruvate transaminase: AGXT2 (109267716); alanine-glyoxylate transaminase / serine-glyoxylate transaminase / serine-pyruvate transaminase: AGXT (109264797).
- Glycine => 5-Aminolevulinate. Succinyl-CoA + Glycine <=> 5-Aminolevulinate + CoA + CO2 (R00830, EC 2.3.1.37). Catalysed by 5-aminolevulinate synthase: ALAS2 (109259213), ALAS1 (109247892).
- Glycine <=> L-Allothreonine. L-Allothreonine <=> Glycine + Acetaldehyde (R06171, EC 4.1.2.48). Catalysed by threonine aldolase: 109276857.
- L-Threonine => 2-Oxobutanoate. L-Threonine <=> 2-Oxobutanoate + Ammonia (R00996, EC 4.3.1.19). Catalysed by L-serine/L-threonine ammonia-lyase: SDSL, SDS.
- L-Threonine => L-2-Amino-3-oxobutanoic acid. L-Threonine + NAD+ <=> L-2-Amino-3-oxobutanoic acid + NADH + H+ (R01465, EC 1.1.1.103). Catalysed by threonine 3-dehydrogenase: 109262385.
- L-Serine <=> Hydroxypyruvate. L-Serine + Pyruvate <=> Hydroxypyruvate + L-Alanine (R00585, EC 2.6.1.51). Catalysed by alanine-glyoxylate transaminase / serine-glyoxylate transaminase / serine-pyruvate transaminase: AGXT.
- L-Serine <=> Glycine. L-Serine + Glyoxylate <=> Hydroxypyruvate + Glycine (R00588, EC 2.6.1.45). Catalysed by alanine-glyoxylate transaminase / serine-glyoxylate transaminase / serine-pyruvate transaminase: AGXT.
- L-Serine <=> D-Serine (R00589, EC 5.1.1.18). Catalysed by serine racemase: SRR (109255129).
- L-Serine => L-Cysteine. L-Serine + Hydrogen sulfide <=> L-Cysteine + H2O (R00891, EC 4.2.1.22). Catalysed by cystathionine beta-synthase: CBS.
- D-Glycerate <=> Hydroxypyruvate. D-Glycerate + NAD+ <=> Hydroxypyruvate + NADH + H+ (R01388, EC 1.1.1.81). Catalysed by glyoxylate/hydroxypyruvate reductase: GRHPR (109270134).
- D-Glycerate <=> Hydroxypyruvate. D-Glycerate + NADP+ <=> Hydroxypyruvate + NADPH + H+ (R01392, EC 1.1.1.79, 1.1.1.81). Catalysed by glyoxylate/hydroxypyruvate reductase: GRHPR.
- D-Glycerate => 2-Phospho-D-glycerate. D-Glycerate + ATP <=> 2-Phospho-D-glycerate + ADP (R08572, EC 2.7.1.165). Catalysed by glycerate 2-kinase: GLYCTK (109247901).
- 2-Phospho-D-glycerate <=> 3-Phospho-D-glycerate (R01518, EC 5.4.2.11). Catalysed by 2,3-bisphosphoglycerate-dependent phosphoglycerate mutase: PGAM2 (109267911), PGAM1 (109272718); bisphosphoglycerate/phosphoglycerate mutase: BPGM (109269034).

[Compounds on the reference map, across all species]
CO2; Ammonia; Pyruvate; Glycine; Glyoxylate; L-Aspartate; L-Serine; L-Tryptophan; L-Cysteine; Tetrahydrofolate; 2-Oxobutanoate; Choline; 5,10-Methylenetetrahydrofolate; Hydroxypyruvate; L-Threonine; 3-Phospho-D-glycerate; Sarcosine; D-Glycerate; L-Homoserine; Creatine; 5-Aminolevulinate; L-Aspartate 4-semialdehyde; Methylglyoxal; Betaine aldehyde; Guanidinoacetate; 2-Phospho-D-glycerate; Betaine; D-Serine; 1,3-Diaminopropane; O-Phospho-L-serine; N,N-Dimethylglycine; O-Phospho-L-homoserine; [Protein]-S8-aminomethyldihydrolipoyllysine; Aminoacetone; Lipoylprotein; L-Cystathionine; Phosphatidylserine; Dihydrolipoylprotein; 4-Phospho-L-aspartate; (R)-1-Aminopropan-2-ol; 3-Phosphonooxypyruvate; L-2,4-Diaminobutanoate; L-2-Amino-3-oxobutanoic acid; L-Allothreonine; Ectoine; N(gamma)-Acetyldiaminobutyrate; 5-Hydroxyectoine; N(alpha)-Acetyl-L-2,4-diaminobutyrate

[Modules complete in this genome]
- Serine biosynthesis, glycerate-3P => serine (M00020)
- Cysteine biosynthesis, homocysteine + serine => cysteine (M00338)
- Creatine pathway (M00047)
- Betaine biosynthesis, choline => betaine (M00555)
- Glycine cleavage system (M00621)
- Betaine metabolism, animals, betaine => glycine (M00974)

[Related pathways]
- Glycolysis / Gluconeogenesis; Citrate cycle (TCA cycle); Purine metabolism; Alanine, aspartate and glutamate metabolism; Cysteine and methionine metabolism; Valine, leucine and isoleucine biosynthesis; Arginine and proline metabolism; D-Amino acid metabolism; Glycerophospholipid metabolism; Sphingolipid metabolism; Pyruvate metabolism; Glyoxylate and dicarboxylate metabolism; Propanoate metabolism; Porphyrin metabolism; Sulfur metabolism
